One subsystem of AGORA2 Xanthomonas massiliensis CSUR P2129, a genome-scale metabolic model of Xanthomonas massiliensis CSUR P2129, version 2.01: 11 reactions and 8 genes.

- apoprotein + CoA → acyl carrier protein + H+ + adenosine 3,5-bismonophosphate(4-) in the cytosol. acyl-carrier protein synthase (EC 2.7.8.7), no gene assigned. MetaNetX MNXR81542.
- 3-methyl-2-oxobutanoate + H2O + 5,10-Methylenetetrahydrofolate → 2-Dehydropantoate + 5,6,7,8-Tetrahydrofolate in the cytosol. 3-methyl-2-oxobutanoate hydroxymethyltransferase (EC 2.1.2.11), encoded by BN3794_RS07850. MetaNetX MNXR3626.
- 2-Dehydropantoate + H+ + NADPH ⇌ NADP+ + (R)-Pantoate in the cytosol. 2 dehydropantoate 2 reductase (EC 1.1.1.169), encoded by BN3794_RS03115 or BN3794_RS13165. MetaNetX MNXR1788.
- beta-alanine + ATP + (R)-Pantoate → AMP + H+ + (R)-Pantothenate + Diphosphate in the cytosol. pantothenate synthase (EC 6.3.2.1), encoded by BN3794_RS07855. MetaNetX MNXR4088.
- ATP + (R)-Pantothenate → D-4-Phosphopantothenate + ADP + H+ in the cytosol. Pantothenate Kinase (EC 2.7.1.33), encoded by BN3794_RS00905. Rhea 16376; KEGG R03018; MetaNetX MNXR103050.
- D-4-Phosphopantothenate + ATP + L-cysteine → N-((R)-4-Phosphopantothenoyl)-L-cysteine + AMP + H+ + Diphosphate in the cytosol. Phosphopantothenate-Cysteine Ligase (EC 6.3.2.-, 6.3.2.5), encoded by BN3794_RS03265. Rhea 25159; KEGG R04230; MetaNetX MNXR103120.
- N-((R)-4-Phosphopantothenoyl)-L-cysteine + H+ → CO2 + Pantetheine 4-phosphate in the cytosol. Phosphopantothenoylcysteine Decarboxylase (EC 4.1.1.36), encoded by BN3794_RS03265. Rhea 16796; KEGG R03269; MetaNetX MNXR103098.
- ATP + H+ + Pantetheine 4-phosphate → Dephospho-CoA + Diphosphate in the cytosol. Phosphopantetheine Adenylyltransferase (Ec 2.7.7.3), encoded by BN3794_RS08415. MetaNetX MNXR4514.
- ATP + Dephospho-CoA → ADP + CoA + H+ in the cytosol. Dephospho Coenzyme A Kinase (EC 2.7.1.24), encoded by BN3794_RS12910. Rhea 18248; KEGG R00130; MetaNetX MNXR97762.
- ATP + pantetheine ⇌ ADP + H+ + Pantetheine 4-phosphate in the cytosol. ATP:Pantothenate 4-Phosphotransferase (EC 2.7.1.33), encoded by BN3794_RS00905. MetaNetX MNXR5843.
- D-4-Phosphopantothenate + CTP + L-cysteine → N-((R)-4-Phosphopantothenoyl)-L-cysteine + CMP + H+ + Diphosphate in the cytosol. (R)-4-Phosphopantothenate:L-Cysteine Ligase Ec:6.3.2.5, encoded by BN3794_RS03265. MetaNetX MNXR4400.

Subsystem: CoA synthesis